Haecon_GEMv08 (haecon-GEM): Fatty acid oxidation (part 3 of 3)
Organism: Haemonchus contortus
393 reactions and 41 genes.

reaction | equation | compartment | EC | gene rule | PMID
MAR05185: Fatty Acid Beta Oxidation (C15->C13), Mitochondrial | CoA + FAD + H2O + NAD+ + pentadecanoyl-CoA -> acetyl-CoA + FADH2 + H+ + NADH + tridecanoyl-CoA | mitochondria | - | V3C99_002456 and V3C99_005832 and V3C99_013637 | 18391478
MAR05110: Fatty Acid Beta Oxidation (C13->C11), Mitochondrial | CoA + FAD + H2O + NAD+ + tridecanoyl-CoA -> acetyl-CoA + FADH2 + H+ + NADH + undecanoyl-CoA | mitochondria | - | V3C99_002456 and V3C99_005832 and V3C99_013637 | 18391478
MAR05030: Fatty Acid Beta Oxidation (C11->C9), Mitochondrial | CoA + FAD + H2O + NAD+ + undecanoyl-CoA -> acetyl-CoA + FADH2 + H+ + NADH + nonanoyl-CoA | mitochondria | - | V3C99_000507 and V3C99_004001 and V3C99_018939 | 18391478
MAR06347: Fatty Acid Beta Oxidation (C9->C7), Mitochondrial | CoA + FAD + H2O + NAD+ + nonanoyl-CoA -> acetyl-CoA + FADH2 + H+ + heptanoyl-CoA + NADH | mitochondria | - | V3C99_000507 and V3C99_004001 and V3C99_018939 | 18391478
MAR06319: Fatty Acid Beta Oxidation (C7->C5), Mitochondrial | CoA + FAD + H2O + heptanoyl-CoA + NAD+ -> acetyl-CoA + FADH2 + H+ + NADH + pentanoyl-CoA | mitochondria | - | V3C99_000507 and V3C99_004001 and V3C99_018939 | 18391478
MAR05988: Fatty Acid Beta Oxidation (C5->C3), Mitochondrial | CoA + FAD + H2O + NAD+ + pentanoyl-CoA -> acetyl-CoA + FADH2 + H+ + NADH + propanoyl-CoA | mitochondria | - | V3C99_000507 and V3C99_004001 and V3C99_018939 | 10200137
MAR05345: Fatty Acid Beta Oxidation (C18:1->C16:1), Mitochondrial | CoA + FAD + H2O + NAD+ + 11-Octadecenoyl Coenzyme A -> acetyl-CoA + FADH2 + H+ + NADH + palmitoleoyl-CoA | mitochondria | - | V3C99_002456 and V3C99_005832 and V3C99_013637 | 20195903, 20490924, 17143551
MAR05355: Fatty Acid Beta Oxidation (C18:1->C18:1Oh), Mitochondrial | FAD + H2O + Octadecenoyl Coenzyme A -> FADH2 + 3-Hydroxyoctadecenoyl Coenzyme A | mitochondria | - | V3C99_005832 and V3C99_013637 | 9510849
MAR06538: Transport of 3-Hydroxyoctadecenoylcoa from Mitochondria into the Cytosol | 3-Hydroxyoctadecenoyl Coenzyme A [mitochondria] <-> 3-Hydroxyoctadecenoyl Coenzyme A [cytosol] | several | - | V3C99_005162 | 20511713, 11859412, 16908521, 8001684
MAR05358: Fatty Acid Beta Oxidation (C18:3->C16:3), Mitochondrial | CoA + FAD + gamma-linolenoyl-CoA + H2O + NAD+ -> acetyl-CoA + FADH2 + H+ + NADH + 4,7,10-Hexadecatrienoyl Coenzyme A | mitochondria | - | V3C99_002456 and V3C99_005832 and V3C99_013637 | 20195903, 20490924, 17143551
MAR05195: Fatty Acid Beta Oxidation (C16:3->C16:4), Mitochondrial | FAD + 4,7,10-Hexadecatrienoyl Coenzyme A -> FADH2 + 2,4,7,10-Hexadecatetraenoyl Coenzyme A | mitochondria | - | V3C99_013637 | 17374501
MAR05302: Fatty Acid Beta Oxidation (C16:4->C16:3), Mitochondrial | H+ + NADPH + 2,4,7,10-Hexadecatetraenoyl Coenzyme A -> NADP+ + 3,7,10-Hexadecatrienoyl Coenzyme A | mitochondria | - | V3C99_011015 | 7818482
MAR05359: Fatty Acid Beta Oxidation (C18:3->C16:3), Mitochondrial | CoA + FAD + H2O + linolenoyl-CoA + NAD+ -> acetyl-CoA + FADH2 + H+ + NADH + 7,10,13-Hexadecatrienoyl Coenzyme A | mitochondria | - | V3C99_002456 and V3C99_005832 and V3C99_013637 | 20195903, 20490924, 17143551
MAR05194: Fatty Acid Beta Oxidation (C16:3->C14:3), Mitochondrial | CoA + FAD + H2O + NAD+ + 7,10,13-Hexadecatrienoyl Coenzyme A -> acetyl-CoA + FADH2 + H+ + NADH + 5,8,11-Tetradecatrienoyl Coenzyme A | mitochondria | - | V3C99_002456 and V3C99_005832 and V3C99_013637 | 20195903, 20490924, 17143551
MAR11740: Hydrolysis of 7, 10, 13-Hexadecatrienoylcoa to 7, 10, 13-Hexadecatrienoic Acid | H2O + 7,10,13-Hexadecatrienoyl Coenzyme A -> CoA + H+ + (Z,Z,Z)-7,10,13-Hexadecatrienoic Acid | mitochondria | - | V3C99_013198 or V3C99_015552 | 11755680
MAR05360: Fatty Acid Beta Oxidation (C18:4->C16:3), Mitochondrial | CoA + H2O + NAD+ + 2,6,9,12-Octadecatetraenoyl Coenzyme A -> acetyl-CoA + H+ + NADH + 4,7,10-Hexadecatrienoyl Coenzyme A | mitochondria | - | V3C99_002456 and V3C99_005832 | 20195903, 20490924, 17143551
MAR05365: Fatty Acid Beta Oxidation (C18:4->C16:4), Mitochondrial | (6Z,9Z,12Z,15Z)-octadecatetraenoyl-CoA + CoA + FAD + H2O + NAD+ -> acetyl-CoA + FADH2 + H+ + NADH + 4,7,10,13-Hexadecatetraenoyl Coenzyme A | mitochondria | - | V3C99_002456 and V3C99_005832 and V3C99_013637 | 20195903, 20490924, 17143551
MAR05298: Fatty Acid Beta Oxidation (C16:4->C16:5), Mitochondrial | FAD + 4,7,10,13-Hexadecatetraenoyl Coenzyme A -> FADH2 + 2,4,7,10,13-Hexadecapentaenoyl Coenzyme A | mitochondria | - | V3C99_013637 | 17374501
MAR05312: Fatty Acid Beta Oxidation (C16:5->C16:4), Mitochondrial | H+ + NADPH + 2,4,7,10,13-Hexadecapentaenoyl Coenzyme A -> NADP+ + 3,7,10,13-Hexadecatetraenoyl Coenzyme A | mitochondria | - | V3C99_011015 | 7818482
MAR05369: Fatty Acid Beta Oxidation (C18:5->C16:4), Mitochondrial | CoA + H2O + NAD+ + 2,6,9,12,15-Octadecapentenoyl Coenzyme A -> acetyl-CoA + H+ + NADH + 4,7,10,13-Hexadecatetraenoyl Coenzyme A | mitochondria | - | V3C99_002456 and V3C99_005832 and V3C99_013637 | 20195903, 20490924, 17143551
MAR05371: Fatty Acid Beta Oxidation (C18->C18Oh), Mitochondrial | FAD + H2O + stearoyl-CoA -> FADH2 + (S)-3-Hydroxyoctadecanoyl Coenzyme A | mitochondria | - | V3C99_005832 and V3C99_013637 | 11751554
MAR06528: Transport of (S)-3-Hydroxyoctadecanoyl Coenzyme A from Mitochondria into the Cytosol | (S)-3-Hydroxyoctadecanoyl Coenzyme A [mitochondria] <-> (S)-3-Hydroxyoctadecanoyl Coenzyme A [cytosol] | several | - | V3C99_005162 | 20511713, 11859412, 16908521, 8001684
MAR05378: Fatty Acid Beta Oxidation (C22:5->C20:4), Mitochondrial | CoA + H2O + NAD+ + 2,7,10,13,16-Docosapentenoyl Coenzyme A -> acetyl-CoA + H+ + NADH + 5,8,11,14-Eicosatetraenoyl Coenzyme A | mitochondria | - | V3C99_002456 and V3C99_005832 | 20195903, 20490924, 17143551
MAR05373: Fatty Acid Beta Oxidation (C20:4->C18:4), Mitochondrial | CoA + FAD + H2O + NAD+ + 5,8,11,14-Eicosatetraenoyl Coenzyme A -> acetyl-CoA + FADH2 + H+ + NADH + 3,6,9,12-Octadecatetraenoyl Coenzyme A | mitochondria | - | V3C99_002456 and V3C99_005832 and V3C99_013637 | 20195903, 20490924, 17143551
MAR05380: Fatty Acid Beta Oxidation (C22:5->C22:6), Mitochondrial | (4Z,7Z,10Z,13Z,16Z)-docosapentaenoyl-CoA + FAD -> FADH2 + 2,4,7,10,13,16-Docosahexenoyl Coenzyme A | mitochondria | - | V3C99_013637 | 17374501
MAR05404: Fatty Acid Beta Oxidation (C22:6->C22:5), Mitochondrial | H+ + NADPH + 2,4,7,10,13,16-Docosahexenoyl Coenzyme A -> NADP+ + 3,7,10,13,16-Docosapentenoyl Coenzyme A | mitochondria | - | V3C99_011015 | 7818482
MAR05402: Isomerization (C22:5), Peroxisomal | 3,7,10,13,16-Docosapentenoyl Coenzyme A -> 2,7,10,13,16-Docosapentenoyl Coenzyme A | peroxisome | - | V3C99_013502 or V3C99_013974 | 1495956, 2303409, 10419495, 3582650
MAR05379: Fatty Acid Beta Oxidation (C22:5->C20:4), Peroxisomal | CoA + H2O + NAD+ + 2,7,10,13,16-Docosapentenoyl Coenzyme A -> acetyl-CoA + H+ + NADH + 5,8,11,14-Eicosatetraenoyl Coenzyme A | peroxisome | - | V3C99_011642 and V3C99_013974 | 20064629
MAR05374: Fatty Acid Beta Oxidation (C20:4->C20:5), Peroxisomal | FAD + 5,8,11,14-Eicosatetraenoyl Coenzyme A -> FADH2 + 2,5,8,11,14-Eicosapentaenoyl Coenzyme A | peroxisome | - | V3C99_009513 or V3C99_009514 | 18536048, 17458872
MAR05375: Fatty Acid Beta Oxidation (C20:5->C18:4), Peroxisomal | CoA + H2O + NAD+ + 2,5,8,11,14-Eicosapentaenoyl Coenzyme A -> acetyl-CoA + H+ + NADH + 3,6,9,12-Octadecatetraenoyl Coenzyme A | peroxisome | - | V3C99_011642 and V3C99_013974 | 20064629
MAR05368: Isomerization (C18:4), Peroxisomal | 3,6,9,12-Octadecatetraenoyl Coenzyme A -> 2,6,9,12-Octadecatetraenoyl Coenzyme A | peroxisome | - | V3C99_013502 or V3C99_013974 | 1495956, 2303409, 10419495, 3582650
MAR05364: Fatty Acid Beta Oxidation (C18:4->C16:3), Peroxisomal | CoA + H2O + NAD+ + 2,6,9,12-Octadecatetraenoyl Coenzyme A -> acetyl-CoA + H+ + NADH + 4,7,10-Hexadecatrienoyl Coenzyme A | peroxisome | - | V3C99_011642 and V3C99_013974 | 20064629
MAR05196: Fatty Acid Beta Oxidation (C16:3->C16:4), Peroxisomal | FAD + 4,7,10-Hexadecatrienoyl Coenzyme A -> FADH2 + 2,4,7,10-Hexadecatetraenoyl Coenzyme A | peroxisome | - | V3C99_009513 or V3C99_009514 | 18536048, 17458872
MAR05403: Fatty Acid Beta Oxidation (C22:6->C20:5), Mitochondrial | CoA + H2O + NAD+ + 2,7,10,13,16,19-Docosahexenoyl Coenzyme A -> acetyl-CoA + H+ + NADH + 5,8,11,14,17-Eicosapentenoyl Coenzyme A | mitochondria | - | V3C99_002456 and V3C99_005832 and V3C99_013637 | 20195903, 20490924, 17143551
MAR05376: Fatty Acid Beta Oxidation (C20:5->C18:5), Mitochondrial | CoA + FAD + H2O + NAD+ + 5,8,11,14,17-Eicosapentenoyl Coenzyme A -> acetyl-CoA + FADH2 + H+ + NADH + 3,6,9,12,15-Octadecapentenoyl Coenzyme A | mitochondria | - | V3C99_002456 and V3C99_005832 and V3C99_013637 | 20195903, 20490924, 17143551
MAR11752: Hydrolysis of 5, 8, 11, 14, 17-Eicosapentenoylcoa to 5, 8, 11, 14, 17-Eicosapentenoic Acid | H2O + 5,8,11,14,17-Eicosapentenoyl Coenzyme A -> CoA + H+ + 5,8,11,14,17-Eicosapentenoic Acid | mitochondria | - | V3C99_013198 or V3C99_015552 | 11755680
MAR05408: Fatty Acid Beta Oxidation (C22:6->C22:7), Mitochondrial | (4Z,7Z,10Z,13Z,16Z,19Z)-docosahexaenoyl-CoA + FAD -> FADH2 + 2,4,7,10,13,16,19-Docosaheptenoyl Coenzyme A | mitochondria | - | V3C99_013637 | 17374501
MAR05412: Fatty Acid Beta Oxidation (C22:7->C22:6), Mitochondrial | H+ + NADPH + 2,4,7,10,13,16,19-Docosaheptenoyl Coenzyme A -> NADP+ + 3,7,10,13,16,19-Docosahexenoyl Coenzyme A | mitochondria | - | V3C99_011015 | 7818482
MAR05428: Fatty Acid Beta Oxidation (C24:1->C22:1), Peroxisomal | (15Z)-tetracosenoyl-CoA + CoA + FAD + H2O + NAD+ -> acetyl-CoA + FADH2 + H+ + NADH + 13-Docosenoyl Coenzyme A | peroxisome | - | (V3C99_009513 or V3C99_009514) and V3C99_011642 and V3C99_013974 | 20626744
MAR05377: Fatty Acid Beta Oxidation (C22:1->C20:1), Peroxisomal | CoA + FAD + H2O + NAD+ + 13-Docosenoyl Coenzyme A -> acetyl-CoA + FADH2 + H+ + NADH + 11-Eicosenoyl Coenzyme A | peroxisome | - | (V3C99_009513 or V3C99_009514) and V3C99_011642 and V3C99_013974 | 20626744
MAR05372: Fatty Acid Beta Xoidation (C20:1->C18:1), Peroxisomal | CoA + FAD + H2O + NAD+ + 11-Eicosenoyl Coenzyme A -> acetyl-CoA + FADH2 + H+ + NADH + 9-Octadecenoyl Coenzyme A | peroxisome | - | (V3C99_009513 or V3C99_009514) and V3C99_011642 and V3C99_013974 | 20626744, 3821403
MAR05350: Fatty Acid Beta Xoidation (C18:1->C16:1), Peroxisomal | CoA + FAD + H2O + NAD+ + 9-Octadecenoyl Coenzyme A -> 7-hexadecenoyl-CoA + acetyl-CoA + FADH2 + H+ + NADH | peroxisome | - | (V3C99_009513 or V3C99_009514) and V3C99_011642 and V3C99_013974 | 10709653, 11296696, 11330072, 16766224, 3821403
MAR05189: Fatty Acid Beta Xoidation (C16:1->C14:1), Peroxisomal | 7-hexadecenoyl-CoA + CoA + FAD + H2O + NAD+ -> 5-tetradecenoyl-CoA + acetyl-CoA + FADH2 + H+ + NADH | peroxisome | - | (V3C99_009513 or V3C99_009514) and V3C99_011642 and V3C99_013974 | 10709653, 11296696, 11330072, 16766224
MAR05119: Fatty Acid Beta Xoidation (C14:1->C12:1), Peroxisomal | 5-tetradecenoyl-CoA + CoA + FAD + H2O + NAD+ -> (3Z)-dodecenoyl-CoA + acetyl-CoA + FADH2 + H+ + NADH | peroxisome | - | (V3C99_009513 or V3C99_009514) and V3C99_011642 and V3C99_013974 | 10709653, 11296696, 11330072, 16766224
MAR05999: Fatty Acid Beta Oxidation (C5->C5Oh), Mitochondrial | 3-methylcrotonyl-CoA + H2O -> 3-Hydroxyisovaleryl Coenzyme A | mitochondria | - | V3C99_008624 | 8582058
MAR06503: Transport of 3-Hydroxyisovalerylcoa from Mitochondria into the Cytosol | 3-Hydroxyisovaleryl Coenzyme A [mitochondria] <-> 3-Hydroxyisovaleryl Coenzyme A [cytosol] | several | - | V3C99_005162 | 20511713, 11859412, 16908521, 8001684
MAR06279: Fatty Acid Beta Oxidation (C6:1->C4:0), Mitochondrial | (2E)-hexenoyl-CoA + CoA + H2O + NAD+ -> acetyl-CoA + butyryl-CoA + H+ + NADH | mitochondria | - | V3C99_000507 and V3C99_004001 and V3C99_018939 | 20195903, 20490924, 17143551
MAR06346: Fatty Acid Beta Oxidation (C9Br->C7Br), Mitochondrial | CoA + FAD + H2O + NAD+ + 4,8-Dimethylnonanoyl Coenzyme A -> acetyl-CoA + FADH2 + H+ + NADH + 2,6-Dimethyl Heptanoyl Coenzyme A | mitochondria | - | - | 9469587, 9714723, 11591435
MAR06390: Fatty Acid Beta Oxidation Trans (C10:2->C10:1), Mitochondrial | H+ + NADPH + Cis2Trans4Decadienoyl Coenzyme A -> NADP+ + trans-3-decenoyl-CoA | mitochondria | - | V3C99_011015 | 7818482
MAR06407: Fatty Acid Beta Oxidation Trans (C12:2->C10:1), Mitochondrial | CoA + H2O + NAD+ + Trans2,6Dodecadienoyl Coenzyme A -> acetyl-CoA + H+ + NADH + Trans4Decenoyl Coenzyme A | mitochondria | - | V3C99_000507 and V3C99_004001 and V3C99_018939 | 20195903, 20490924, 17143551
MAR06452: Fatty Acid Beta Oxidation Trans (C18:2->C16:2), Mitochondrial | (6Z,9Z)-octadecadienoyl-CoA + CoA + FAD + H2O + NAD+ -> acetyl-CoA + FADH2 + H+ + NADH + Trans7,10-Hexadecadienoyl Coenzyme A | mitochondria | - | V3C99_002456 and V3C99_005832 and V3C99_013637 | 20195903, 20490924, 17143551
MAR05192: Fatty Acid Beta Oxidation (C16:2->C16:2Oh), Mitochondrial | FAD + H2O + Trans7,10-Hexadecadienoyl Coenzyme A -> FADH2 + 3-Hydroxy Trans7,10-Hexadecadienoyl Coenzyme A | mitochondria | - | V3C99_005832 and V3C99_013637 | 21281499
MAR04616: Transport of 3-Hydroxy Trans7, 10-Hexadecadienoylcoa from Mitochondria into Cytosol | 3-Hydroxy Trans7,10-Hexadecadienoyl Coenzyme A [mitochondria] <-> 3-Hydroxy Trans7,10-Hexadecadienoyl Coenzyme A [cytosol] | several | - | V3C99_005162 | 20511713, 11859412, 16908521, 8001684
MAR06449: Fatty Acid Beta Oxidation Trans (C16:2->C14:2), Mitochondrial | CoA + FAD + H2O + NAD+ + Trans7,10-Hexadecadienoyl Coenzyme A -> acetyl-CoA + FADH2 + H+ + NADH + Trans5,8Tetradecadienoyl Coenzyme A | mitochondria | - | V3C99_002456 and V3C99_005832 and V3C99_013637 | 20195903, 20490924, 17143551
MAR05176: Fatty Acid Beta Oxidation (C14:2->C14:2Oh), Mitochondrial | FAD + H2O + Trans5,8Tetradecadienoyl Coenzyme A -> FADH2 + 3-Hydroxy Trans5,8Tetradecadienoyl Coenzyme A | mitochondria | - | V3C99_005832 and V3C99_013637 | 21281499
MAR04578: Transport of 3-Hydroxytetradeca Dienoyl Coenzyme A from Mitochondria into Cytosol | 3-Hydroxy Trans5,8Tetradecadienoyl Coenzyme A [mitochondria] <-> 3-Hydroxy Trans5,8Tetradecadienoyl Coenzyme A [cytosol] | several | - | V3C99_005162 | 20511713, 11859412, 16908521, 8001684
MAR06437: Fatty Acid Beta Oxidation Trans (C14:2->C12:2), Mitochondrial | CoA + FAD + H2O + NAD+ + Trans5,8Tetradecadienoyl Coenzyme A -> acetyl-CoA + FADH2 + H+ + NADH + Trans3,6Dodecadienoyl Coenzyme A | mitochondria | - | V3C99_002456 and V3C99_005832 and V3C99_013637 | 20195903, 20490924, 17143551
MAR11736: Hydrolysis of Trans7, 10-Hexadecadienoylcoa to 7Z, 10Z-Hexadecadienoic Acid | H2O + Trans7,10-Hexadecadienoyl Coenzyme A -> CoA + H+ + 7Z,10Z-Hexadecadienoic Acid | mitochondria | - | V3C99_013198 or V3C99_015552 | 11755680
MAR06485: Transport of Glutaryl Coenzyme A from Mitochondria into Cytosol | glutaryl-CoA [mitochondria] <-> glutaryl-CoA [cytosol] | several | - | V3C99_005162 | 20511713, 11859412, 16908521, 8001684
MAR06593: Transport of Isovaleryl Coenzyme A from Mitochondria into Cytosol | isovaleryl-CoA [mitochondria] -> isovaleryl-CoA [cytosol] | several | - | V3C99_005162 | 20511713, 11859412, 16908521, 8001684
MAR06604: Uptake of Vaccenic Acid | ATP [cytosol] + cis-vaccenic acid [extracellular] + CoA [cytosol] -> AMP [cytosol] + PPi [cytosol] + 11-Octadecenoyl Coenzyme A [cytosol] | several | - | V3C99_008969 or V3C99_009717 | 16868315, 17901542, 16357361, 17495600
MAR06724: Transport of W-Hydroxydecanoic Acid by Diffusion | W-Hydroxydecanoicacid [endoplasmic reticulum] <-> W-Hydroxydecanoicacid [cytosol] | several | - | - | 10331655, 11478366
MAR06376: Fatty Acid Omega Oxidation (W-Ohmc10->Dc10) | H2O + 2 NAD+ + W-Hydroxydecanoicacid -> 3 H+ + 2 NADH + Sebacicacid | cytosol | - | V3C99_015227 and V3C99_016653 | -
MAR06804: Activation of Sebacic Acidd | ATP + CoA + Sebacicacid -> AMP + PPi + Sebacoyl Coenzyme A | cytosol | - | - | 16103133
MAR06805: Transport of Sebacic Acid into Cytosol (Diffusion) | Sebacicacid [peroxisome] <-> Sebacicacid [cytosol] | several | - | - | 20086080, 16829065, 19801636, 10446294
MAR06769: Transport of W-Hydroxydocosanoic Acid by Diffusion | W-Hydroxydocosanoicacid [endoplasmic reticulum] <-> W-Hydroxydocosanoicacid [cytosol] | several | - | - | 10331655, 11478366
MAR06350: Fatty Acid Omega Oxidation (W-Ohc22->C22Dc) | H2O + 2 NAD+ + W-Hydroxydocosanoicacid -> 2 H+ + 2 NADH + Docosanedioicacid | cytosol | - | V3C99_015227 and V3C99_016653 | 15716582
MAR06773: Transport of W-Hydroxypalmitic Acid by Diffusion | 16-hydroxyhexadecanoic acid [endoplasmic reticulum] <-> 16-hydroxyhexadecanoic acid [cytosol] | several | - | - | 10331655, 11478366
MAR06349: Fatty Acid Omega Oxidation (W-Ohc16->C16Dc) | 16-hydroxyhexadecanoic acid + H2O + 2 NAD+ -> 3 H+ + 2 NADH + Hexadecanediocacid | cytosol | - | V3C99_015227 and V3C99_016653 | 15060085, 4062873
MAR06498: Transport of Hexadecanedioc Acid by Diffusion | Hexadecanediocacid [cytosol] <-> Hexadecanediocacid [endoplasmic reticulum] | several | - | - | 10331655, 11478366
MAR05334: Fatty Acid Activation (C16Dc), Endoplasmatic Reticulum | ATP + CoA + Hexadecanediocacid -> AMP + PPi + Hexadecanedioyl Coenzyme A | endoplasmic reticulum | - | V3C99_008910 | 15060085, 4062873
MAR06499: Transport of Hexadecanedioyl Coa | Hexadecanedioyl Coenzyme A [endoplasmic reticulum] <-> Hexadecanedioyl Coenzyme A [cytosol] | several | - | V3C99_005162 | 20511713, 11859412, 16908521, 8001684
MAR06502: Transport of Hexadecanedioyl Coa | Hexadecanedioyl Coenzyme A [endoplasmic reticulum] -> Hexadecanedioyl Coenzyme A [peroxisome] | several | - | V3C99_005162 | 20511713, 11859412, 16908521, 8001684
MAR05331: Fatty Acid Beta Oxidation (C16Dc->C14Dc), Peroxisomal | CoA + FAD + H2O + NAD+ + Hexadecanedioyl Coenzyme A -> acetyl-CoA + FADH2 + H+ + NADH + Tetradecanedioyl Coenzyme A | peroxisome | - | (V3C99_009513 or V3C99_009514) and V3C99_011642 and V3C99_013974 | 15060085, 9827430
MAR05182: Fatty Acid Beta Oxidation (C14Dc->C12Dc), Peroxisomal | CoA + FAD + H2O + NAD+ + Tetradecanedioyl Coenzyme A -> acetyl-CoA + FADH2 + H+ + NADH + Dodecanedioyl Coenzyme A | peroxisome | - | (V3C99_009513 or V3C99_009514) and V3C99_011642 and V3C99_013974 | 15060085, 9827430, 12651823
MAR04509: Thioesterification of Dodecanedioyl Coenzyme A for Release into Cytosol | H2O + Dodecanedioyl Coenzyme A -> CoA + H+ + Dodecanedioic Acid | peroxisome | - | V3C99_015552 | 15007068, 18538142, 16141203
MAR04515: Transport of Dodecanedioic Acid by Diffusion | Dodecanedioic Acid [peroxisome] <-> Dodecanedioic Acid [cytosol] | several | - | - | 20086080, 16829065, 19801636, 10446294
MAR04511: Activation of Dodecanedioic Acid | ATP + CoA + Dodecanedioic Acid -> AMP + PPi + Dodecanedioyl Coenzyme A | cytosol | - | - | 16103133
MAR05100: Fatty Acid Beta Oxidation (C12Dc->C10Dc), Peroxisomal | CoA + FAD + H2O + NAD+ + Dodecanedioyl Coenzyme A -> acetyl-CoA + FADH2 + H+ + NADH + Sebacoyl Coenzyme A | peroxisome | - | (V3C99_009513 or V3C99_009514) and V3C99_011642 and V3C99_013974 | 15060085, 9827430, 20543534
MAR05026: Fatty Acid Beta Oxidation (C10Dc->C8Dc) | CoA + FAD + H2O + NAD+ + Sebacoyl Coenzyme A -> acetyl-CoA + FADH2 + H+ + NADH + Suberyl Coenzyme A | peroxisome | - | (V3C99_009513 or V3C99_009514) and V3C99_011642 and V3C99_013974 | 15060085, 9827430
MAR06345: Fatty Acid Beta Oxidation (C8Dc->C6Dc), Peroxisomal | CoA + FAD + H2O + NAD+ + Suberyl Coenzyme A -> acetyl-CoA + FADH2 + H+ + NADH + Adipoyl Coenzyme A | peroxisome | - | (V3C99_009513 or V3C99_009514) and V3C99_011642 and V3C99_013974 | 15060085, 9827430
MAR04445: Production of Adipoyl Carnitine | L-carnitine + Adipoyl Coenzyme A <-> CoA + Adipoyl Carnitine | peroxisome | - | V3C99_013759 | 15060085, 18264800, 20560540
MAR04447: Thioesterification of Adipoyl Coenzyme A for Release into Cytosol | H2O + Adipoyl Coenzyme A -> CoA + H+ + Adipic Acid | peroxisome | - | V3C99_015552 | 15007068, 18538142, 16141203
MAR04443: Transport into Cytosol (Diffusion) | Adipic Acid [peroxisome] <-> Adipic Acid [cytosol] | several | - | - | 20086080, 16829065, 19801636, 10446294
MAR04441: Activation of Adipic Acid for Formation of Adipoyl Carnitine | ATP + CoA + Adipic Acid -> AMP + PPi + Adipoyl Coenzyme A | cytosol | - | - | 16103133
MAR06285: Fatty Acid Beta Oxidation (C6Dc->C4Dc), Peroxisomal | CoA + FAD + H2O + NAD+ + Adipoyl Coenzyme A -> acetyl-CoA + FADH2 + H+ + NADH + succinyl-CoA | peroxisome | - | (V3C99_009513 or V3C99_009514) and V3C99_011642 and V3C99_013974 | 15060085, 9827430
MAR06847: Production of Succinyl Carnitine | L-carnitine + succinyl-CoA <-> CoA + Succinyl Carnitine | peroxisome | - | V3C99_013759 | 15060085, 18264800, 20560540
MAR06852: Thioesterification of Succinyl Coenzyme A for Release into Cytosol | H2O + succinyl-CoA -> CoA + H+ + succinate | peroxisome | - | V3C99_015552 | 15007068, 18538142, 16141203
MAR11529: Formation of 3-Hydroxy-Adipoyl Coa | FAD + H2O + Adipoyl Coenzyme A -> FADH2 + 3-Hydroxy-Adipoyl Coenzyme A | peroxisome | - | ((V3C99_009513 or V3C99_009514) and V3C99_013974) or ((V3C99_009513 or V3C99_009514) and V3C99_011883) | 2739576
MAR11530: Formation of 3-Hydroxy-Adipate | H2O + 3-Hydroxy-Adipoyl Coenzyme A -> CoA + H+ + 3-Hydroxy-Adipate | peroxisome | - | - | 2739576
MAR06777: Thioesterification of Suberyl Coenzyme A for Release into Cytosol | H2O + Suberyl Coenzyme A -> CoA + H+ + Suberic Acid | peroxisome | - | V3C99_015552 | 15007068, 18538142, 16141203
MAR06821: Transport of Suberic Acid into Cytosol (Diffusion) | Suberic Acid [peroxisome] <-> Suberic Acid [cytosol] | several | - | - | 20086080, 16829065, 19801636, 10446294
MAR06833: Activation of Suberic Acid for Formation of Suberyl Carnitine | ATP + CoA + Suberic Acid -> AMP + PPi + Suberyl Coenzyme A | cytosol | - | - | 16103133
MAR06832: Production of Suberyl Carnitine | L-carnitine + Suberyl Coenzyme A <-> CoA + Suberyl Carnitine | peroxisome | - | V3C99_013759 | 15060085, 18264800, 20560540
MAR11539: Formation of 3-Hydoxy-Suberyl Coa | FAD + H2O + Suberyl Coenzyme A -> FADH2 + 3-Hydoxy-Suberyl Coenzyme A | peroxisome | - | ((V3C99_009513 or V3C99_009514) and V3C99_013974) or ((V3C99_009513 or V3C99_009514) and V3C99_011883) | -
MAR11540: Formation of 3-Hydoxy-Suberic Acid | H2O + 3-Hydoxy-Suberyl Coenzyme A -> CoA + H+ + 3-Hydoxy-Suberic Acid | peroxisome | - | - | -
MAR06809: Production of Sebacoyl Carnitine | L-carnitine + Sebacoyl Coenzyme A <-> CoA + Sebacoyl Carnitine | peroxisome | - | V3C99_013759 | 15060085, 18264800, 20560540
MAR06810: Thioesterification of Sebacoylcoa for Release into Cytosol | H2O + Sebacoyl Coenzyme A -> CoA + H+ + Sebacicacid | peroxisome | - | V3C99_015552 | 15007068, 18538142, 16141203
MAR11534: Formation of 3-Hydroxy-Sebacoyl Coa | FAD + H2O + Sebacoyl Coenzyme A -> FADH2 + 3-Hydroxy-Sebacoyl Coenzyme A | peroxisome | - | ((V3C99_009513 or V3C99_009514) and V3C99_013974) or ((V3C99_009513 or V3C99_009514) and V3C99_011883) | 8295400, 14708889, 1444166
MAR11535: Formation of 3-Hydroxy-Sebacic Acid | H2O + 3-Hydroxy-Sebacoyl Coenzyme A -> CoA + H+ + 3-Hydroxy-Sebacic Acid | peroxisome | - | - | 8295400, 14708889, 1444166
MAR05106: Production of Dodecanedioyl Carnitine | L-carnitine + Dodecanedioyl Coenzyme A <-> CoA + Dodecanedioyl Carnitine | peroxisome | - | V3C99_013759 | 15060085, 18264800, 20560540
MAR06846: Activation of Succinate | ATP + CoA + succinate -> AMP + PPi + succinyl-CoA | cytosol | - | - | 16103133
MAR09948: Acylcoa Hydrolase, Cis, Cis-11, 14-Eicosadienoyl Coenzyme A | (11Z,14Z)-eicosadienoyl-CoA + H2O -> CoA + H+ + Cis,Cis-11,14-Eicosadienoic Acid | cytosol | - | - | -
MAR09950: Hydrolysis of Tetradecadienoyl Coenzyme A to Cis-5, 8-Tetradecadienoic Acid | H2O + Tetradecadienoyl Coenzyme A -> CoA + H+ + Cia-5,8, Tetradecadienoic Acid | cytosol | - | - | -
MAR11545: Formation of 5-Hydroxy-Hexanoate | H+ + hexanoic acid + NADPH + O2 -> H2O + NADP+ + 5-Hydroxyhexanoic Acid | cytosol | - | - | 8371066
MAR11548: Formation of 7-Hydroxy-Octanoate | H+ + NADPH + O2 + octanoic acid -> H2O + NADP+ + 7-Hydroxy-Octanoate | cytosol | - | - | 8799296, 2094705
MAR11551: Formation of Ethylmalonyl Coa | butyryl-CoA + CO2 -> H+ + Ethylmalonyl Coenzyme A | cytosol | - | - | 500826, 8283379, 22133302, 8725270
MAR11552: Formation of Ethylmalonic Acid | H2O + Ethylmalonyl Coenzyme A -> CoA + H+ + Ethylmalonic Acid | cytosol | - | - | 500826, 8283379, 22133302, 8725270
MAR11558: Formation of Methyl-Succinyl Coa | Ethylmalonyl Coenzyme A -> Methyl-Succinyl Coenzyme A | cytosol | - | - | 8799296, 2094705
MAR11559: Formation of Methyl-Succinate | H2O + Methyl-Succinyl Coenzyme A -> CoA + H+ + Methyl-Succinate | cytosol | - | - | 8799296, 2094705
MAR11749: Hydrolysis of Trans, Cis, Cis-2, 11, 14-Eicosatrienoyl Coenzyme A to Trans, Cis, Cis-2, 11, 14-Eicosatrienoic Acid | H2O + trans,cis,cis-2,11,14-eicosatrienoyl-CoA -> CoA + H+ + Trans,Cis,Cis-2,11,14-Eicosatrienoic Acid | cytosol | - | V3C99_013198 | 11755680
MAR03438 | (4Z,7Z,10Z,13Z,16Z,19Z)-docosahexaenoyl-CoA + 3 H+ + NADPH <-> (7Z,10Z,13Z,16Z)-docosatetraenoyl-CoA + NADP+ | endoplasmic reticulum | - | V3C99_009904 | 10970790
MAR03440 | (7Z,10Z,13Z,16Z)-docosatetraenoyl-CoA + malonyl-CoA -> CO2 + CoA + H+ + 3-oxo-all-cis-6,9,12,15,18-tetracosapentaenoyl-CoA | endoplasmic reticulum | - | V3C99_007688 | 10970790
MAR03394 | H+ + NADPH + trans-2-cis,cis,cis-8,11,14-eicosatetraenoyl-CoA <-> dihomo-gamma-linolenoyl-CoA + NADP+ | endoplasmic reticulum | - | V3C99_009904 | 10970790
MAR03494 | dihomo-gamma-linolenoyl-CoA + H+ + malonyl-CoA -> CO2 + CoA + 3-oxo-docosa-cis,cis,cis-10,13,16-trienoyl-CoA | endoplasmic reticulum | - | V3C99_007688 | 10970790
MAR03495 | H+ + NADPH + 3-oxo-docosa-cis,cis,cis-10,13,16-trienoyl-CoA <-> NADP+ + 3(S)-hydroxy-10,13,16-all-cis-docosatrienoyl-CoA | endoplasmic reticulum | - | V3C99_009904 | 10970790
MAR03496 | 3(S)-hydroxy-10,13,16-all-cis-docosatrienoyl-CoA <-> H2O + trans,cis,cis,cis-2,10,13,16-docosatetraenoyl-CoA | endoplasmic reticulum | - | V3C99_009904 | 10970790
MAR03497 | H+ + NADPH + trans,cis,cis,cis-2,10,13,16-docosatetraenoyl-CoA <-> 10,13,16-docosatrienoyl-CoA + NADP+ | endoplasmic reticulum | - | V3C99_009904 | 10970790
MAR11744: Dehydrogenation of Heptadecanoyl Coa | FAD + heptadecanoyl-CoA -> FADH2 + Trans-Delta-2-Heptadecanoyl Coenzyme A | mitochondria | - | V3C99_001197 | -
MAR11745: Hydrolysis of Heptadecenoyl Coa | H2O + Trans-Delta-2-Heptadecanoyl Coenzyme A -> CoA + H+ + Trans-Delta-2-Heptadecanoic Acid | mitochondria | - | V3C99_013198 or V3C99_015552 | 11755680
MAR01674: Peroxisomal Acyl Coenzyme A Thioesterase | H2O + Pristanoyl Coenzyme A -> CoA + H+ + pristanic acid | peroxisome | - | V3C99_017659 | 10944470
MAR11294: Hydrolysis of Fatty Acyl Coenzyme A (14:1) | H2O + Tetradecenoyl Coenzyme A (N-C14:1) -> (9E)-tetradecenoic acid + CoA + H+ | cytosol | - | V3C99_017659 | -
MAR01675: Peroxisomal Acyl Coenzyme A Thioesterase | H2O + phytanoyl-CoA -> CoA + H+ + phytanic acid | peroxisome | - | V3C99_017659 | 10944470
MAR00970: Beta Oxidation of Long Chain Fatty Acid | (4Z,7Z,10Z,13Z,16Z,19Z)-docosahexaenoyl-CoA + CoA + H2O + NAD+ -> (5Z,8Z,11Z,14Z,17Z)-eicosapentaenoyl-CoA + acetyl-CoA + H+ + NADH | mitochondria | - | (V3C99_001197 and V3C99_002456 and V3C99_005832 and V3C99_011883) or (V3C99_001197 and V3C99_002456 and V3C99_005832 and V3C99_011883 and V3C99_013502) or (V3C99_002456 and V3C99_005832 and V3C99_011883) or (V3C99_002456 and V3C99_005832 and V3C99_011883 and V3C99_013502) | 2565344, 3035565